A KEGG organism pathway
Organism: Halopseudomonas aestusnigri (Prokaryotes > Bacteria > other Gammaproteobacteria > Halopseudomonas)
Genes are placed on KEGG's reference pathway by orthology. The organism may not use every step.

[Reaction sequence 1]
(1) L-Aspartate => Iminoaspartate. L-Aspartate + Oxygen <=> Iminoaspartate + Hydrogen peroxide (R00481, EC 1.4.3.16). Catalysed by L-aspartate oxidase: nadB (LO767_12110).
(2) Iminoaspartate => Quinolinate. Quinolinate + 2 H2O + Orthophosphate <=> Iminoaspartate + Glycerone phosphate (R04292, EC 2.5.1.72). Catalysed by quinolinate synthase: nadA (LO767_04040).
(3) Quinolinate => Nicotinate D-ribonucleotide. Nicotinate D-ribonucleotide + Diphosphate + CO2 <=> Quinolinate + 5-Phospho-alpha-D-ribose 1-diphosphate (R03348, EC 2.4.2.19). Catalysed by nicotinate-nucleotide pyrophosphorylase (carboxylating): nadC (LO767_03510).
(4) Nicotinate D-ribonucleotide <=> Deamino-NAD+. ATP + Nicotinate D-ribonucleotide <=> Diphosphate + Deamino-NAD+ (R03005, EC 2.7.7.18). Catalysed by nicotinate-nucleotide adenylyltransferase: nadD (LO767_11370).
(5) Deamino-NAD+ => NAD+. ATP + Deamino-NAD+ + L-Glutamine + H2O <=> AMP + Diphosphate + NAD+ + L-Glutamate (R00257, EC 6.3.5.1). Catalysed by NAD+ synthase (glutamine-hydrolysing): LO767_02940.

[Further reactions]
- Succinate semialdehyde => Succinate. Succinate semialdehyde + NAD+ + H2O <=> Succinate + NADH + H+ (R00713, EC 1.2.1.16). Catalysed by succinate-semialdehyde dehydrogenase / glutarate-semialdehyde dehydrogenase: LO767_12240, gabD (LO767_18140).
- Succinate semialdehyde => Succinate. Succinate semialdehyde + NADP+ + H2O <=> Succinate + NADPH + H+ (R00714, EC 1.2.1.16, 1.2.1.79). Catalysed by succinate-semialdehyde dehydrogenase / glutarate-semialdehyde dehydrogenase: LO767_12240, gabD.
- Nicotinate D-ribonucleotide => Nicotinate D-ribonucleoside. Nicotinate D-ribonucleotide + H2O <=> Nicotinate D-ribonucleoside + Orthophosphate (R03346, EC 3.1.3.5). Catalysed by 5'-nucleotidase: LO767_08445; 5'/3'-nucleotidase: surE (LO767_10090), surE (LO767_10675).
- Deamino-NAD+ => Nicotinate D-ribonucleotide. Deamino-NAD+ + H2O <=> AMP + Nicotinate D-ribonucleotide (R03004, EC 3.6.1.22, 3.6.1.9). Catalysed by NAD+ diphosphatase: nudC (LO767_05110); nucleoside triphosphate diphosphatase: mazG (LO767_12020).
- NAD+ => Nicotinamide D-ribonucleotide. NAD+ + H2O <=> AMP + Nicotinamide D-ribonucleotide (R00103, EC 3.6.1.22, 3.6.1.9). Catalysed by NAD+ diphosphatase: nudC; nucleoside triphosphate diphosphatase: mazG.
- Nicotinamide D-ribonucleotide <=> NAD+. ATP + Nicotinamide D-ribonucleotide <=> Diphosphate + NAD+ (R00137, EC 2.7.7.18). Catalysed by nicotinate-nucleotide adenylyltransferase: nadD.
- NAD+ => NADP+. ATP + NAD+ <=> ADP + NADP+ (R00104, EC 2.7.1.23). Catalysed by NAD+ kinase: LO767_08655.
- NAD+ <=> NADP+. NADPH + NAD+ <=> NADP+ + NADH (R00112, EC 1.6.1.1). Catalysed by NAD(P) transhydrogenase: sthA (LO767_05335).
- NAD+ => Nicotinamide. NAD+ + Histone N6-acetyl-L-lysine + H2O <=> Nicotinamide + Histone-L-lysine + O-Acetyl-ADP-ribose + H+ (R10633, EC 2.3.1.286). Catalysed by NAD-dependent protein deacetylase/lipoamidase: LO767_14145.
- NAD+ => Nicotinamide. NAD+ + Protein N6-acetyl-L-lysine + H2O <=> Nicotinamide + Protein lysine + O-Acetyl-ADP-ribose + H+ (R10634, EC 2.3.1.286). Catalysed by NAD-dependent protein deacetylase/lipoamidase: LO767_14145.
- NAD+ <=> NADP+. NADPH + NAD+ + H+ <=> NADP+ + NADH + H+ (R13176, EC 7.1.1.1). Catalysed by proton-translocating NAD(P)+ transhydrogenase subunit alpha: LO767_06920, LO767_06925; proton-translocating NAD(P)+ transhydrogenase subunit beta: LO767_06930.
- Nicotinamide D-ribonucleotide => Nicotinate D-ribonucleotide. Nicotinamide D-ribonucleotide + H2O <=> Nicotinate D-ribonucleotide + Ammonia (R02322, EC 3.5.1.42). Catalysed by nicotinamide-nucleotide amidase: LO767_03630.
- Nicotinamide D-ribonucleotide => Nicotinamide-beta-riboside. Nicotinamide D-ribonucleotide + H2O <=> Nicotinamide-beta-riboside + Orthophosphate (R02323, EC 3.1.3.5). Catalysed by 5'-nucleotidase: LO767_08445; 5'/3'-nucleotidase: surE.

This pathway is Nicotinate and nicotinamide metabolism - Halopseudomonas aestusnigri.
KEGG pathway haes00760
Class: Metabolism > Metabolism of cofactors and vitamins

[Modules complete in this genome]
- NAD biosynthesis, aspartate => quinolinate => NAD (M00115)
